Ethylene biosynthesis and signaling

Organism: Aegilops umbellulata
Source: Plant Reactome R-AUM-5225808

Inferred computationally, by protein orthology, from the curated rice pathway; names of forms and residue numbers follow that pathway's proteins.

Part of: Hormone signaling, transport, and metabolism
Sub-pathways:
- Ethylene biosynthesis from methionine
- Ethylene mediated signaling

Members (sub-pathways included) (9): AeUmb.TA1851.r1.2UG0025570, AeUmb.TA1851.r1.2UG0053600, AeUmb.TA1851.r1.3UG0000080, AeUmb.TA1851.r1.3UG0009500, AeUmb.TA1851.r1.4UG0017260, AeUmb.TA1851.r1.4UG0024370, AeUmb.TA1851.r1.5UG0024240, AeUmb.TA1851.r1.5UG0024250, AeUmb.TA1851.r1.6UG0011050